Nitrogen metabolism in Capsicum annuum

Class: Energy metabolism. Proteins placed by automatic annotation (unreviewed entries).

Member: glutamate synthase (NADH) (EC 1.4.1.14). Genes: T459_09583 (A0A2G2ZZU1)
  2 L-glutamate + NAD(+) = L-glutamine + 2-oxoglutarate + NADH + H(+) [RHEA:13753]
Other members. Genes: B5LAU8
